# RNA processing > pre-RNA splicing > U12-type-intron-specific minor spliceosome > splicing factor (RGH3)

Organism: Spirodela polyrhiza
Source: MapMan bin assignment (MapMan store resource 545)

Genes assigned to this bin (1):
- spipo4g0075200

Identifier: 16.1.2.3
Parent bin: RNA processing > pre-RNA splicing > U12-type-intron-specific minor spliceosome
